Organism: Lacrimispora algidixylanolytica. Proteins placed by automatic annotation (unreviewed entries).

Member: fructose-bisphosphatase (EC 3.1.3.11). Genes: fbp (BET01_17490, A0A419T5J5)
  beta-D-fructose 1,6-bisphosphate + H2O = beta-D-fructose 6-phosphate + phosphate [RHEA:11064]
Member: pyruvate, water dikinase (EC 2.7.9.2). Genes: BET01_04490 (A0A419T115)
  pyruvate + ATP + H2O = phosphoenolpyruvate + AMP + phosphate + 2 H(+) [RHEA:11364]
Member: glucose-6-phosphate isomerase (EC 5.3.1.9). Genes: pgi (BET01_16670, A0A419T5Q9)
  alpha-D-glucose 6-phosphate = beta-D-fructose 6-phosphate [RHEA:11816]
Member: triose-phosphate isomerase (EC 5.3.1.1). Genes: tpiA (BET01_17985, A0A419T3P8)
  D-glyceraldehyde 3-phosphate = dihydroxyacetone phosphate [RHEA:18585]
Member: phosphoenolpyruvate carboxykinase (ATP) (EC 4.1.1.49). Genes: BET01_11400 (A0A419SSL8)
  oxaloacetate + ATP = phosphoenolpyruvate + ADP + CO2 [RHEA:18617]
Member: L-serine ammonia-lyase (EC 4.3.1.17). Genes: BET01_18005 (A0A419T3Y1)
  L-serine = pyruvate + NH4(+) [RHEA:19169]

Pathway: gluconeogenesis (carbohydrate biosynthesis) in Lacrimispora algidixylanolytica.
